Organism: Aristophania vespae. Proteins placed by automatic annotation (unreviewed entries).

Sub-pathway: phosphatidylethanolamine from CDP-diacylglycerol
Step 2 of 2: phosphatidylserine decarboxylase (EC 4.1.1.65). Genes: psd (GT348_05830, A0A6P1NFZ0)
  a 1,2-diacyl-sn-glycero-3-phospho-L-serine + H(+) = a 1,2-diacyl-sn-glycero-3-phosphoethanolamine + CO2 [RHEA:20828]

Pathway: phosphatidylethanolamine biosynthesis (phospholipid metabolism) in Aristophania vespae.
